Cellular respiration > glycolysis > methylglyoxal degradation
Tripterygium wilfordii, MapMan bin assignment (PLAZA 5.0)

Identifier: 2.1.2
Parent bin: Cellular respiration > glycolysis
Child terms with annotated genes: Cellular respiration > glycolysis > methylglyoxal degradation > lactoyl-glutathione lyase (GLX1) (6); Cellular respiration > glycolysis > methylglyoxal degradation > hydroxy-acyl-glutathione hydrolase (GLX2) (3); Cellular respiration > glycolysis > methylglyoxal degradation > glutathione-independent glyoxalase (GLY-III) (1); Cellular respiration > glycolysis > methylglyoxal degradation > D-lactate dehydrogenase (1)

Cellular respiration > glycolysis > methylglyoxal degradation > lactoyl-glutathione lyase (GLX1) (6):
- TWI32G0046
- TWI34G0400
- TWI34G1089
- TWI38G0210
- TWI38G0398
- TWI38G2286

Cellular respiration > glycolysis > methylglyoxal degradation > hydroxy-acyl-glutathione hydrolase (GLX2) (3):
TWI09G0016, TWI15G0647, TWI38G1209

Cellular respiration > glycolysis > methylglyoxal degradation > glutathione-independent glyoxalase (GLY-III) (1):
- TWI74G0554

Cellular respiration > glycolysis > methylglyoxal degradation > D-lactate dehydrogenase (1):
- TWI53G0913
